A KEGG organism pathway
Organism: Hippocampus comes (tiger tail seahorse) (Eukaryotes > Animals > Fishes > other Teleostei)
Projected from a reference pathway through KEGG orthologs, so not all of it need apply to this organism.

[Reactions]
  2-Oxo-3-hydroxy-4-phosphobutanoate <=> O-Phospho-4-hydroxy-L-threonine. O-Phospho-4-hydroxy-L-threonine + 2-Oxoglutarate <=> 2-Oxo-3-hydroxy-4-phosphobutanoate + L-Glutamate (R05085, EC 2.6.1.52). Catalysed by phosphoserine aminotransferase: psat1 (109525177).
  Pyridoxine phosphate => Pyridoxal phosphate. Pyridoxine phosphate + Oxygen <=> Hydrogen peroxide + Pyridoxal phosphate (R00278, EC 1.4.3.5). Catalysed by pyridoxamine 5'-phosphate oxidase: pnpo (109530219).
  Pyridoxal => Pyridoxal phosphate. ATP + Pyridoxal <=> ADP + Pyridoxal phosphate (R00174, EC 2.7.1.35). Catalysed by pyridoxine kinase: pdxkb (109510236), 109523386.
  Pyridoxal phosphate => Pyridoxal. Pyridoxal phosphate + H2O <=> Pyridoxal + Orthophosphate (R00173, EC 3.1.3.74). Catalysed by pyridoxal phosphatase: pdxp (109526995); pyridoxal phosphate phosphatase PHOSPHO2: phospho2 (109513960).
  Pyridoxal => 4-Pyridoxate. Pyridoxal + Oxygen + H2O <=> 4-Pyridoxate + Hydrogen peroxide (R01709, EC 1.2.3.1). Catalysed by aldehyde oxidase: aox6 (109520227).
  Pyridoxine <=> Pyridoxal. Pyridoxine + Oxygen <=> Pyridoxal + Hydrogen peroxide (R01711, EC 1.4.3.5). Catalysed by pyridoxamine 5'-phosphate oxidase: pnpo.
  Pyridoxine => Pyridoxine phosphate. ATP + Pyridoxine <=> ADP + Pyridoxine phosphate (R01909, EC 2.7.1.35). Catalysed by pyridoxine kinase: pdxkb, 109523386.
  Pyridoxine phosphate => Pyridoxine. Pyridoxine + Orthophosphate <=> Pyridoxine phosphate + H2O (R01911, EC 3.1.3.74). Catalysed by pyridoxal phosphatase: pdxp; pyridoxal phosphate phosphatase PHOSPHO2: phospho2.
  Pyridoxamine phosphate => Pyridoxal phosphate. Pyridoxamine phosphate + H2O + Oxygen <=> Pyridoxal phosphate + Ammonia + Hydrogen peroxide (R00277, EC 1.4.3.5). Catalysed by pyridoxamine 5'-phosphate oxidase: pnpo.
  Pyridoxamine <=> Pyridoxal. Pyridoxamine + H2O + Oxygen <=> Pyridoxal + Ammonia + Hydrogen peroxide (R01710, EC 1.4.3.5). Catalysed by pyridoxamine 5'-phosphate oxidase: pnpo.
  Pyridoxamine => Pyridoxamine phosphate. ATP + Pyridoxamine <=> ADP + Pyridoxamine phosphate (R02493, EC 2.7.1.35). Catalysed by pyridoxine kinase: pdxkb, 109523386.
  Pyridoxamine phosphate => Pyridoxamine. Pyridoxamine + Orthophosphate <=> Pyridoxamine phosphate + H2O (R02494, EC 3.1.3.74). Catalysed by pyridoxal phosphatase: pdxp; pyridoxal phosphate phosphatase PHOSPHO2: phospho2.

This pathway is Vitamin B6 metabolism - Hippocampus comes (tiger tail seahorse).
KEGG pathway hcq00750
Class: Metabolism > Metabolism of cofactors and vitamins
